Organism: Cajanus Cajan
Source: PigeonpeaCyc enzyme list, placed on PMN pathways by enzyme name (computationally predicted pathway/genome database)

Reactions in order:
1. 2 H2O + UTP => 2 H+ + 2 phosphate + UMP (EC 3.6.1.5)
   no enzyme is linked to this step in the database
2. UMP + H2O => uridine + phosphate (EC 3.1.3.5)
   no enzyme is linked to this step in the database
3. 2 H2O + CTP => 2 H+ + 2 phosphate + CMP (EC 3.6.1.5)
   no enzyme is linked to this step in the database
4. CMP + H2O => cytidine + phosphate (EC 3.1.3.91, 3.1.3.5)
   enzyme: CMP phosphatase, encoded by CAJAN_22452.1
5. ATP + UTP + L-glutamine + H2O => 2 H+ + ADP + phosphate + CTP + L-glutamate (EC 6.3.4.2)
   enzyme: CTP synthetase, encoded by CAJAN_47997.1, CAJAN_06705.1, CAJAN_37890.1, CAJAN_46050.1

Genes (5): CAJAN_22452.1, CAJAN_47997.1, CAJAN_06705.1, CAJAN_37890.1, CAJAN_46050.1

This is the pathway UTP and CTP dephosphorylation I

Identifier: PWY-7185
Synonyms: pyrimidine nucleotides dephosphorylation
Pathway class: UTP and CTP Dephosphorylation
Linked pathways: UTP -> superpathway of pyrimidine ribonucleotides de novo biosynthesis
Evidence in the reference record: computational

Summary (from the reference record of this pathway):
General Background The de novo pathway of pyrimidine nucleotide synthesis produces only the uridine ribonucleotide UMP. All other ribo- and deoxyribonucleotides have to be derived from that nucleotide. Neither UMP nor UDP can be directly converted to CMP or CDP, respectively. The only uridine-based nucleotide that can be converted to a cytidine-based nucleotide is the triphosphate form UTP. Thus the conversion of uridine-based nucleotides to cytidine-based nucleotides involves the phosphorylation of the de novo-synthesized UMP to UTP and its conversion to CTP (see UTP and CTP de novo biosynthesis). Since the mono- and diphosphate forms are essential for protein and lipid glycosylation reactions (for example, in compounds such as CDP-glycerol and CMP-3-deoxy-β-D-manno-octulosonate), nucleotide triphosphates need to be dephosphorylated to the mono- and diphosphate forms. There are many enzymes that catalyze phosphorylation, dephosphorylation, and amination of pyrimidine nucleotides, and these enzymes are often restricted to specific taxonomic groups. Thus, several pathway variants exist in MetaCyc to describe these transformations. About This Pathway This pathway is predicted to occur only in eukaryotes and thermophilic bacteria and archaea, since one of its key enzymes, EC 3.6.1.15, nucleoside-triphosphatase, is not present in mesophilic bacteria (note that in this pathway display, the reactions of this enzyme are actually labeled as [EC 3.6.1.5]). This enzyme removes the terminal phosphate group from nucleoside triphosphates, generating the corresponding diphophates. Even though the enzymes EC 6.3.4.2, CTP synthase (glutamine hydrolysing), CTP synthase, and EC 3.1.3.5, 5′-nucleotidase, 5′-nucleotidase, have not been studied in plants at this time, they are predicted to function in them [PMID 16669783].
